Organism: Homo sapiens
Evidence: text mining, prediction, high-throughput screens or automatic expansion of pathway diagrams; not curated as such by hand

Text-mined or predicted regulation:
- TCF3 (Transcription factor E2-alpha) induces transcription of [this gene product] [ExTRI; PMID 11700047]
- Transcription factors without a cited paper, each regulates transcription of [this gene product]: ATF3, SIX5 [ENCODE-proximal]; E2F1, ETS1 [PAZAR, DoRothEA confidence D]; SRF [ReMap, DoRothEA confidence D]

Target: TFPT
Identifier: P0C1Z6
Protein name: TCF3 fusion partner